Lipopolysaccharide biosynthesis in Capnocytophaga felis

Class: Bacterial outer membrane biogenesis. Proteins placed by automatic annotation (unreviewed entries).

Member: 3-deoxy-8-phosphooctulonate synthase (EC 2.5.1.55). Genes: kdsA (RCZ01_09890, A0A5M4B912)
  D-arabinose 5-phosphate + phosphoenolpyruvate + H2O = 3-deoxy-alpha-D-manno-2-octulosonate-8-phosphate + phosphate [RHEA:14053]
